One subsystem of Lelliottia_amnigena_S4_bc4_testmultiplegenomes (TheMEMOLab/SalmonMicrobialGenomeAtlas_SMGA), a genome-scale metabolic model of Lelliottia amnigena: 155 reactions and 108 genes.

1. Demand for ATP, Cytosolic
   ATP + Water → ADP + proton + hydrogenphosphate  (cytosol)

2. DNA replication
   → DNA replication  (cytosol)
   Genes: Lelliottia_amnigena_S4_bc4__testmultiplegenomes.RAST.CDS.3219 or ((Lelliottia_amnigena_S4_bc4__testmultiplegenomes.RAST.CDS.909 or Lelliottia_amnigena_S4_bc4__testmultiplegenomes.RAST.CDS.908) and Lelliottia_amnigena_S4_bc4__testmultiplegenomes.RAST.CDS.3194 and Lelliottia_amnigena_S4_bc4__testmultiplegenomes.RAST.CDS.2390 and Lelliottia_amnigena_S4_bc4__testmultiplegenomes.RAST.CDS.3389 and Lelliottia_amnigena_S4_bc4__testmultiplegenomes.RAST.CDS.2688 and Lelliottia_amnigena_S4_bc4__testmultiplegenomes.RAST.CDS.2393 and Lelliottia_amnigena_S4_bc4__testmultiplegenomes.RAST.CDS.2391 and Lelliottia_amnigena_S4_bc4__testmultiplegenomes.RAST.CDS.2255 and Lelliottia_amnigena_S4_bc4__testmultiplegenomes.RAST.CDS.4015 and Lelliottia_amnigena_S4_bc4__testmultiplegenomes.RAST.CDS.3586 and Lelliottia_amnigena_S4_bc4__testmultiplegenomes.RAST.CDS.214) or (Lelliottia_amnigena_S4_bc4__testmultiplegenomes.RAST.CDS.435 or Lelliottia_amnigena_S4_bc4__testmultiplegenomes.RAST.CDS.647) or Lelliottia_amnigena_S4_bc4__testmultiplegenomes.RAST.CDS.3067 or Lelliottia_amnigena_S4_bc4__testmultiplegenomes.RAST.CDS.2989 or Lelliottia_amnigena_S4_bc4__testmultiplegenomes.RAST.CDS.1827 or Lelliottia_amnigena_S4_bc4__testmultiplegenomes.RAST.CDS.1674

3. Protein biosynthesis
   → Protein biosynthesis  (cytosol)
   Genes: (Lelliottia_amnigena_S4_bc4__testmultiplegenomes.RAST.CDS.3588 and Lelliottia_amnigena_S4_bc4__testmultiplegenomes.RAST.CDS.1920 and Lelliottia_amnigena_S4_bc4__testmultiplegenomes.RAST.CDS.2612 and Lelliottia_amnigena_S4_bc4__testmultiplegenomes.RAST.CDS.1925 and Lelliottia_amnigena_S4_bc4__testmultiplegenomes.RAST.CDS.3420 and Lelliottia_amnigena_S4_bc4__testmultiplegenomes.RAST.CDS.1843 and Lelliottia_amnigena_S4_bc4__testmultiplegenomes.RAST.CDS.1922 and Lelliottia_amnigena_S4_bc4__testmultiplegenomes.RAST.CDS.1673 and Lelliottia_amnigena_S4_bc4__testmultiplegenomes.RAST.CDS.1797 and Lelliottia_amnigena_S4_bc4__testmultiplegenomes.RAST.CDS.2613 and Lelliottia_amnigena_S4_bc4__testmultiplegenomes.RAST.CDS.464 and Lelliottia_amnigena_S4_bc4__testmultiplegenomes.RAST.CDS.3851 and (Lelliottia_amnigena_S4_bc4__testmultiplegenomes.RAST.CDS.2943 or Lelliottia_amnigena_S4_bc4__testmultiplegenomes.RAST.CDS.1990) and Lelliottia_amnigena_S4_bc4__testmultiplegenomes.RAST.CDS.1938 and Lelliottia_amnigena_S4_bc4__testmultiplegenomes.RAST.CDS.1923 and Lelliottia_amnigena_S4_bc4__testmultiplegenomes.RAST.CDS.1939 and Lelliottia_amnigena_S4_bc4__testmultiplegenomes.RAST.CDS.4263 and Lelliottia_amnigena_S4_bc4__testmultiplegenomes.RAST.CDS.4149 and (Lelliottia_amnigena_S4_bc4__testmultiplegenomes.RAST.CDS.1936 or Lelliottia_amnigena_S4_bc4__testmultiplegenomes.RAST.CDS.1937) and Lelliottia_amnigena_S4_bc4__testmultiplegenomes.RAST.CDS.2811 and Lelliottia_amnigena_S4_bc4__testmultiplegenomes.RAST.CDS.1796 and Lelliottia_amnigena_S4_bc4__testmultiplegenomes.RAST.CDS.1934 and Lelliottia_amnigena_S4_bc4__testmultiplegenomes.RAST.CDS.3178 and Lelliottia_amnigena_S4_bc4__testmultiplegenomes.RAST.CDS.4145 and Lelliottia_amnigena_S4_bc4__testmultiplegenomes.RAST.CDS.1921 and Lelliottia_amnigena_S4_bc4__testmultiplegenomes.RAST.CDS.1181 and (Lelliottia_amnigena_S4_bc4__testmultiplegenomes.RAST.CDS.1097 or Lelliottia_amnigena_S4_bc4__testmultiplegenomes.RAST.CDS.1096) and Lelliottia_amnigena_S4_bc4__testmultiplegenomes.RAST.CDS.1322 and Lelliottia_amnigena_S4_bc4__testmultiplegenomes.RAST.CDS.1928 and Lelliottia_amnigena_S4_bc4__testmultiplegenomes.RAST.CDS.1475 and Lelliottia_amnigena_S4_bc4__testmultiplegenomes.RAST.CDS.1949 and Lelliottia_amnigena_S4_bc4__testmultiplegenomes.RAST.CDS.1916 and Lelliottia_amnigena_S4_bc4__testmultiplegenomes.RAST.CDS.1828 and Lelliottia_amnigena_S4_bc4__testmultiplegenomes.RAST.CDS.1917 and Lelliottia_amnigena_S4_bc4__testmultiplegenomes.RAST.CDS.2572 and Lelliottia_amnigena_S4_bc4__testmultiplegenomes.RAST.CDS.2573 and Lelliottia_amnigena_S4_bc4__testmultiplegenomes.RAST.CDS.1931 and Lelliottia_amnigena_S4_bc4__testmultiplegenomes.RAST.CDS.1933 and Lelliottia_amnigena_S4_bc4__testmultiplegenomes.RAST.CDS.2808 and Lelliottia_amnigena_S4_bc4__testmultiplegenomes.RAST.CDS.1913 and Lelliottia_amnigena_S4_bc4__testmultiplegenomes.RAST.CDS.1844 and Lelliottia_amnigena_S4_bc4__testmultiplegenomes.RAST.CDS.3042 and Lelliottia_amnigena_S4_bc4__testmultiplegenomes.RAST.CDS.1932 and Lelliottia_amnigena_S4_bc4__testmultiplegenomes.RAST.CDS.1927 and Lelliottia_amnigena_S4_bc4__testmultiplegenomes.RAST.CDS.1926 and Lelliottia_amnigena_S4_bc4__testmultiplegenomes.RAST.CDS.1777 and Lelliottia_amnigena_S4_bc4__testmultiplegenomes.RAST.CDS.1935 and Lelliottia_amnigena_S4_bc4__testmultiplegenomes.RAST.CDS.1941 and Lelliottia_amnigena_S4_bc4__testmultiplegenomes.RAST.CDS.4150 and Lelliottia_amnigena_S4_bc4__testmultiplegenomes.RAST.CDS.4147 and Lelliottia_amnigena_S4_bc4__testmultiplegenomes.RAST.CDS.2389 and Lelliottia_amnigena_S4_bc4__testmultiplegenomes.RAST.CDS.4148 and Lelliottia_amnigena_S4_bc4__testmultiplegenomes.RAST.CDS.1940 and Lelliottia_amnigena_S4_bc4__testmultiplegenomes.RAST.CDS.2508 and Lelliottia_amnigena_S4_bc4__testmultiplegenomes.RAST.CDS.2509 and Lelliottia_amnigena_S4_bc4__testmultiplegenomes.RAST.CDS.1907 and Lelliottia_amnigena_S4_bc4__testmultiplegenomes.RAST.CDS.456 and Lelliottia_amnigena_S4_bc4__testmultiplegenomes.RAST.CDS.1020 and (Lelliottia_amnigena_S4_bc4__testmultiplegenomes.RAST.CDS.1918 or Lelliottia_amnigena_S4_bc4__testmultiplegenomes.RAST.CDS.3374) and (Lelliottia_amnigena_S4_bc4__testmultiplegenomes.RAST.CDS.3373 or Lelliottia_amnigena_S4_bc4__testmultiplegenomes.RAST.CDS.2254) and Lelliottia_amnigena_S4_bc4__testmultiplegenomes.RAST.CDS.1184 and Lelliottia_amnigena_S4_bc4__testmultiplegenomes.RAST.CDS.1948 and Lelliottia_amnigena_S4_bc4__testmultiplegenomes.RAST.CDS.4005 and Lelliottia_amnigena_S4_bc4__testmultiplegenomes.RAST.CDS.819 and Lelliottia_amnigena_S4_bc4__testmultiplegenomes.RAST.CDS.3813 and Lelliottia_amnigena_S4_bc4__testmultiplegenomes.RAST.CDS.3044 and Lelliottia_amnigena_S4_bc4__testmultiplegenomes.RAST.CDS.1924 and Lelliottia_amnigena_S4_bc4__testmultiplegenomes.RAST.CDS.1929 and Lelliottia_amnigena_S4_bc4__testmultiplegenomes.RAST.CDS.2810 and Lelliottia_amnigena_S4_bc4__testmultiplegenomes.RAST.CDS.1915 and Lelliottia_amnigena_S4_bc4__testmultiplegenomes.RAST.CDS.1930) or Lelliottia_amnigena_S4_bc4__testmultiplegenomes.RAST.CDS.3198 or Lelliottia_amnigena_S4_bc4__testmultiplegenomes.RAST.CDS.888 or Lelliottia_amnigena_S4_bc4__testmultiplegenomes.RAST.CDS.2611 or Lelliottia_amnigena_S4_bc4__testmultiplegenomes.RAST.CDS.2614

4. RNA transcription
   → RNA transcription  (cytosol)
   Genes: Lelliottia_amnigena_S4_bc4__testmultiplegenomes.RAST.CDS.1145 and Lelliottia_amnigena_S4_bc4__testmultiplegenomes.RAST.CDS.1914 and (Lelliottia_amnigena_S4_bc4__testmultiplegenomes.RAST.CDS.2615 or Lelliottia_amnigena_S4_bc4__testmultiplegenomes.RAST.CDS.2617 or Lelliottia_amnigena_S4_bc4__testmultiplegenomes.RAST.CDS.2616) and (Lelliottia_amnigena_S4_bc4__testmultiplegenomes.RAST.CDS.2615 or Lelliottia_amnigena_S4_bc4__testmultiplegenomes.RAST.CDS.2616 or Lelliottia_amnigena_S4_bc4__testmultiplegenomes.RAST.CDS.2617) and Lelliottia_amnigena_S4_bc4__testmultiplegenomes.RAST.CDS.1781 and Lelliottia_amnigena_S4_bc4__testmultiplegenomes.RAST.CDS.2388 and Lelliottia_amnigena_S4_bc4__testmultiplegenomes.RAST.CDS.1675 and Lelliottia_amnigena_S4_bc4__testmultiplegenomes.RAST.CDS.986

Boundary reactions, cytosol, leaves the system: 5-deoxyribose; 5-Methylthio-D-ribose; Hydroquinone; KDO(2)-lipid IV(A) with laurate.

Boundary reactions, cytosol, both ways: 4,5-dihydroxy-2,3-pentanedione; Produced biomass.

Boundary reactions, extracellular space, both ways: 2-Dehydro-3-deoxy-D-gluconate; Acetate; Acetaldehyde; N-acetyl-D-glucosamine; Adenine; Adenosine; Adenosylcobalamin; D-alanine; L-alanine; D-Alanyl-D-alanine; L-arabinose; Arbutin; L-arginine; L-asparagine; L-aspartate; Biotin; butanesulfonate; benzoate; Benzamide; calcium(2+); Cob(I)alamin; Cadmium; cellobiose; L-cysteinylglycine; Citrate; Chloride; Carbon dioxide; Co2+; Cu2+; Cytidine; 2-deoxyadenosine; Deoxycytidine; Deoxyguanosine; Deoxyinosine; Deoxyuridine; ethanesulfonate; Ethanol; Fe2+; Fe3+; Ferrichrome; Formate; D-Fructose; L-Fucose 1-phosphate; Fumarate; D-Glucose 6-phosphate; D-Galactose; D-Galactonate; galactitol; D-Galacturonate; D-Glucosamine; glycolaldehyde; D-glucose; D-gluconate; D-glucarate(2-); D-glucuronate; L-glutamine; L-glutamate; Glycine; glycine betaine; Glycerol; Glycerol 3-phosphate; Gly-Cys; Guanosine; Reduced glutathione; proton; Water; Hexadecanoate (n-C16:0); hexanesulfonate; Hg2+; L-histidine; Hypoxanthine; L-isoleucine; Inosine; Isethionic acid; potassium; D-lactate; L-lactate; Lactose; L-leucine; L-lysine; D-Malate; L-malate; Maltose; Maltohexaose; maltotriose; D-Mannose; D-Mannose 6-phosphate; mannotriose (beta-1,4); D-Methionine; L-methionine; L-methionine-R-sulfoxide; L-Methionine Sulfoxide; magnesium; Mn2+; D-Mannitol; methanesulfonate; Sodium; Ammonium; nickel; NMN; Nitrite; Nitrate; O2; octadecanoate (n-C18:0); Ornithine; Lead; L-phenylalanine; Protoheme; hydrogenphosphate; (R)-Pantothenate; Diphosphate; Phenylpropanoate; Phosphonate; L-proline; Putrescine; Pyruvate; D-ribose; L-Rhamnose; Salicin; D-glucitol; D-serine; L-serine; Siroheme; Shikimate; sulfate; Spermidine; Stachyose; Succinate; Sucrose; sulfoacetate; Thiamin; L-threonine; Thymine; Thymidine; Trehalose; L-tryptophan; thiosulfate(2-); tetradecanoate (n-C14:0); L-tyrosine; uracil; Uridine; L-valine; Xanthine; aldehydo-D-xylose; Zinc.

Genes: Lelliottia_amnigena_S4_bc4__testmultiplegenomes.RAST.CDS.3219, Lelliottia_amnigena_S4_bc4__testmultiplegenomes.RAST.CDS.909, Lelliottia_amnigena_S4_bc4__testmultiplegenomes.RAST.CDS.908, Lelliottia_amnigena_S4_bc4__testmultiplegenomes.RAST.CDS.3194, Lelliottia_amnigena_S4_bc4__testmultiplegenomes.RAST.CDS.2390, Lelliottia_amnigena_S4_bc4__testmultiplegenomes.RAST.CDS.3389, Lelliottia_amnigena_S4_bc4__testmultiplegenomes.RAST.CDS.2688, Lelliottia_amnigena_S4_bc4__testmultiplegenomes.RAST.CDS.2393, Lelliottia_amnigena_S4_bc4__testmultiplegenomes.RAST.CDS.2391, Lelliottia_amnigena_S4_bc4__testmultiplegenomes.RAST.CDS.2255, Lelliottia_amnigena_S4_bc4__testmultiplegenomes.RAST.CDS.4015, Lelliottia_amnigena_S4_bc4__testmultiplegenomes.RAST.CDS.3586, Lelliottia_amnigena_S4_bc4__testmultiplegenomes.RAST.CDS.214, Lelliottia_amnigena_S4_bc4__testmultiplegenomes.RAST.CDS.435, Lelliottia_amnigena_S4_bc4__testmultiplegenomes.RAST.CDS.647, Lelliottia_amnigena_S4_bc4__testmultiplegenomes.RAST.CDS.3067, Lelliottia_amnigena_S4_bc4__testmultiplegenomes.RAST.CDS.2989, Lelliottia_amnigena_S4_bc4__testmultiplegenomes.RAST.CDS.1827, Lelliottia_amnigena_S4_bc4__testmultiplegenomes.RAST.CDS.1674, Lelliottia_amnigena_S4_bc4__testmultiplegenomes.RAST.CDS.3588, Lelliottia_amnigena_S4_bc4__testmultiplegenomes.RAST.CDS.1920, Lelliottia_amnigena_S4_bc4__testmultiplegenomes.RAST.CDS.2612, Lelliottia_amnigena_S4_bc4__testmultiplegenomes.RAST.CDS.1925, Lelliottia_amnigena_S4_bc4__testmultiplegenomes.RAST.CDS.3420, Lelliottia_amnigena_S4_bc4__testmultiplegenomes.RAST.CDS.1843, Lelliottia_amnigena_S4_bc4__testmultiplegenomes.RAST.CDS.1922, Lelliottia_amnigena_S4_bc4__testmultiplegenomes.RAST.CDS.1673, Lelliottia_amnigena_S4_bc4__testmultiplegenomes.RAST.CDS.1797, Lelliottia_amnigena_S4_bc4__testmultiplegenomes.RAST.CDS.2613, Lelliottia_amnigena_S4_bc4__testmultiplegenomes.RAST.CDS.464, Lelliottia_amnigena_S4_bc4__testmultiplegenomes.RAST.CDS.3851, Lelliottia_amnigena_S4_bc4__testmultiplegenomes.RAST.CDS.2943, Lelliottia_amnigena_S4_bc4__testmultiplegenomes.RAST.CDS.1990, Lelliottia_amnigena_S4_bc4__testmultiplegenomes.RAST.CDS.1938, Lelliottia_amnigena_S4_bc4__testmultiplegenomes.RAST.CDS.1923, Lelliottia_amnigena_S4_bc4__testmultiplegenomes.RAST.CDS.1939, Lelliottia_amnigena_S4_bc4__testmultiplegenomes.RAST.CDS.4263, Lelliottia_amnigena_S4_bc4__testmultiplegenomes.RAST.CDS.4149, Lelliottia_amnigena_S4_bc4__testmultiplegenomes.RAST.CDS.1936, Lelliottia_amnigena_S4_bc4__testmultiplegenomes.RAST.CDS.1937, Lelliottia_amnigena_S4_bc4__testmultiplegenomes.RAST.CDS.2811, Lelliottia_amnigena_S4_bc4__testmultiplegenomes.RAST.CDS.1796, Lelliottia_amnigena_S4_bc4__testmultiplegenomes.RAST.CDS.1934, Lelliottia_amnigena_S4_bc4__testmultiplegenomes.RAST.CDS.3178, Lelliottia_amnigena_S4_bc4__testmultiplegenomes.RAST.CDS.4145, Lelliottia_amnigena_S4_bc4__testmultiplegenomes.RAST.CDS.1921, Lelliottia_amnigena_S4_bc4__testmultiplegenomes.RAST.CDS.1181, Lelliottia_amnigena_S4_bc4__testmultiplegenomes.RAST.CDS.1097, Lelliottia_amnigena_S4_bc4__testmultiplegenomes.RAST.CDS.1096, Lelliottia_amnigena_S4_bc4__testmultiplegenomes.RAST.CDS.1322, Lelliottia_amnigena_S4_bc4__testmultiplegenomes.RAST.CDS.1928, Lelliottia_amnigena_S4_bc4__testmultiplegenomes.RAST.CDS.1475, Lelliottia_amnigena_S4_bc4__testmultiplegenomes.RAST.CDS.1949, Lelliottia_amnigena_S4_bc4__testmultiplegenomes.RAST.CDS.1916, Lelliottia_amnigena_S4_bc4__testmultiplegenomes.RAST.CDS.1828, Lelliottia_amnigena_S4_bc4__testmultiplegenomes.RAST.CDS.1917, Lelliottia_amnigena_S4_bc4__testmultiplegenomes.RAST.CDS.2572, Lelliottia_amnigena_S4_bc4__testmultiplegenomes.RAST.CDS.2573, Lelliottia_amnigena_S4_bc4__testmultiplegenomes.RAST.CDS.1931, Lelliottia_amnigena_S4_bc4__testmultiplegenomes.RAST.CDS.1933, Lelliottia_amnigena_S4_bc4__testmultiplegenomes.RAST.CDS.2808, Lelliottia_amnigena_S4_bc4__testmultiplegenomes.RAST.CDS.1913, Lelliottia_amnigena_S4_bc4__testmultiplegenomes.RAST.CDS.1844, Lelliottia_amnigena_S4_bc4__testmultiplegenomes.RAST.CDS.3042, Lelliottia_amnigena_S4_bc4__testmultiplegenomes.RAST.CDS.1932, Lelliottia_amnigena_S4_bc4__testmultiplegenomes.RAST.CDS.1927, Lelliottia_amnigena_S4_bc4__testmultiplegenomes.RAST.CDS.1926, Lelliottia_amnigena_S4_bc4__testmultiplegenomes.RAST.CDS.1777, Lelliottia_amnigena_S4_bc4__testmultiplegenomes.RAST.CDS.1935, Lelliottia_amnigena_S4_bc4__testmultiplegenomes.RAST.CDS.1941, Lelliottia_amnigena_S4_bc4__testmultiplegenomes.RAST.CDS.4150, Lelliottia_amnigena_S4_bc4__testmultiplegenomes.RAST.CDS.4147, Lelliottia_amnigena_S4_bc4__testmultiplegenomes.RAST.CDS.2389, Lelliottia_amnigena_S4_bc4__testmultiplegenomes.RAST.CDS.4148, Lelliottia_amnigena_S4_bc4__testmultiplegenomes.RAST.CDS.1940, Lelliottia_amnigena_S4_bc4__testmultiplegenomes.RAST.CDS.2508, Lelliottia_amnigena_S4_bc4__testmultiplegenomes.RAST.CDS.2509, Lelliottia_amnigena_S4_bc4__testmultiplegenomes.RAST.CDS.1907, Lelliottia_amnigena_S4_bc4__testmultiplegenomes.RAST.CDS.456, Lelliottia_amnigena_S4_bc4__testmultiplegenomes.RAST.CDS.1020, Lelliottia_amnigena_S4_bc4__testmultiplegenomes.RAST.CDS.1918, Lelliottia_amnigena_S4_bc4__testmultiplegenomes.RAST.CDS.3374, Lelliottia_amnigena_S4_bc4__testmultiplegenomes.RAST.CDS.3373, Lelliottia_amnigena_S4_bc4__testmultiplegenomes.RAST.CDS.2254, Lelliottia_amnigena_S4_bc4__testmultiplegenomes.RAST.CDS.1184, Lelliottia_amnigena_S4_bc4__testmultiplegenomes.RAST.CDS.1948, Lelliottia_amnigena_S4_bc4__testmultiplegenomes.RAST.CDS.4005, Lelliottia_amnigena_S4_bc4__testmultiplegenomes.RAST.CDS.819, Lelliottia_amnigena_S4_bc4__testmultiplegenomes.RAST.CDS.3813, Lelliottia_amnigena_S4_bc4__testmultiplegenomes.RAST.CDS.3044, Lelliottia_amnigena_S4_bc4__testmultiplegenomes.RAST.CDS.1924, Lelliottia_amnigena_S4_bc4__testmultiplegenomes.RAST.CDS.1929, Lelliottia_amnigena_S4_bc4__testmultiplegenomes.RAST.CDS.2810, Lelliottia_amnigena_S4_bc4__testmultiplegenomes.RAST.CDS.1915, Lelliottia_amnigena_S4_bc4__testmultiplegenomes.RAST.CDS.1930, Lelliottia_amnigena_S4_bc4__testmultiplegenomes.RAST.CDS.3198, Lelliottia_amnigena_S4_bc4__testmultiplegenomes.RAST.CDS.888, Lelliottia_amnigena_S4_bc4__testmultiplegenomes.RAST.CDS.2611, Lelliottia_amnigena_S4_bc4__testmultiplegenomes.RAST.CDS.2614, Lelliottia_amnigena_S4_bc4__testmultiplegenomes.RAST.CDS.1145, Lelliottia_amnigena_S4_bc4__testmultiplegenomes.RAST.CDS.1914, Lelliottia_amnigena_S4_bc4__testmultiplegenomes.RAST.CDS.2615, Lelliottia_amnigena_S4_bc4__testmultiplegenomes.RAST.CDS.2617, Lelliottia_amnigena_S4_bc4__testmultiplegenomes.RAST.CDS.2616, Lelliottia_amnigena_S4_bc4__testmultiplegenomes.RAST.CDS.1781, Lelliottia_amnigena_S4_bc4__testmultiplegenomes.RAST.CDS.2388, Lelliottia_amnigena_S4_bc4__testmultiplegenomes.RAST.CDS.1675, Lelliottia_amnigena_S4_bc4__testmultiplegenomes.RAST.CDS.986

Subsystem: Exchange/demand reaction